# Photosynthesis > photophosphorylation > chlororespiration > NADH dehydrogenase-like (NDH) complex > electron donor-binding subcomplex E > component NdhU

Organism: Helianthus annuus
Source: MapMan bin assignment (PLAZA 5.0)

Genes assigned to this bin (1):
- HanXRQChr04g0097861

Identifier: 1.1.8.1.5.3
Parent bin: Photosynthesis > photophosphorylation > chlororespiration > NADH dehydrogenase-like (NDH) complex > electron donor-binding subcomplex E
